Protein processing in endoplasmic reticulum - Cytobacillus dafuensis
KEGG pathway bda04141
Organism: Cytobacillus dafuensis (Prokaryotes > Bacteria > Bacilli > Cytobacillus)
The steps and any description are KEGG's general ones. This genome's genes are matched to them by orthology.
Only part of this genome's gene assignments is listed here.
Class: Genetic Information Processing > Folding, sorting and degradation

## Genes
* htpG (FSZ17_12155): molecular chaperone HtpG [K04079]
* FSZ17_02230: Hsp20/alpha crystallin family protein [K13993]
* FSZ17_14725: Hsp20/alpha crystallin family protein [K13993]
